Organism: Oceanobacillus zhaokaii. Proteins placed by automatic annotation (unreviewed entries).

Sub-pathway: spermidine from putrescine
Step 1 of 1: spermidine synthase (EC 2.5.1.16). Genes: speE (CUC15_12530, A0A345PI68)
  S-adenosyl 3-(methylsulfanyl)propylamine + putrescine = S-methyl-5'-thioadenosine + spermidine + H(+) [RHEA:12721]

Pathway: spermidine biosynthesis (amine and polyamine biosynthesis) in Oceanobacillus zhaokaii.
